Organism: Mangrovibacterium marinum. Proteins placed by automatic annotation (unreviewed entries).

Member: tRNA (guanine(46)-N(7))-methyltransferase (EC 2.1.1.33). Genes: trmB (C8N47_101236, A0A2T5C6N2)
  guanosine(46) in tRNA + S-adenosyl-L-methionine = N(7)-methylguanosine(46) in tRNA + S-adenosyl-L-homocysteine [RHEA:42708]

Pathway: N(7)-methylguanine-tRNA biosynthesis (trna modification) in Mangrovibacterium marinum.
